A KEGG organism pathway
Organism: Atrimonas thermophila (Prokaryotes > Bacteria > Atribacterota > Atrimonas)
Genes are placed on KEGG's reference pathway by orthology. The organism may not use every step.

Reactions:
  Succinate semialdehyde => Succinate. Succinate semialdehyde + NAD+ + H2O <=> Succinate + NADH + H+ (R00713, EC 1.2.1.16). Catalysed by succinate-semialdehyde dehydrogenase / glutarate-semialdehyde dehydrogenase: M15_13020, gabD (M15_14110).
  Succinate semialdehyde => Succinate. Succinate semialdehyde + NADP+ + H2O <=> Succinate + NADPH + H+ (R00714, EC 1.2.1.16, 1.2.1.79). Catalysed by succinate-semialdehyde dehydrogenase / glutarate-semialdehyde dehydrogenase: M15_13020, gabD.
  L-Glutamate <=> Ammonia + 2-Oxoglutarate. L-Glutamate + NADP+ + H2O <=> 2-Oxoglutarate + Ammonia + NADPH + H+ (R00248, EC 1.4.1.13, 1.4.1.4). Catalysed by glutamate dehydrogenase (NADP+): gdhA (M15_13240); glutamate synthase (NADPH) small chain: gltA_1 (M15_10870), gltA_2 (M15_11030).
  L-Glutamine + 2-Oxoglutarate => L-Glutamate. 2 L-Glutamate + NADP+ <=> L-Glutamine + 2-Oxoglutarate + NADPH + H+ (R00114, EC 1.4.1.13). Catalysed by glutamate synthase (NADPH) small chain: gltA_1, gltA_2.
  L-Glutamate => L-Glutamine. ATP + L-Glutamate + Ammonia <=> ADP + Orthophosphate + L-Glutamine (R00253, EC 6.3.1.2). Catalysed by glutamine synthetase: glnA (M15_11860).
  L-Glutamine => Ammonia + L-Glutamate. L-Glutamine + H2O <=> L-Glutamate + Ammonia (R00256, EC 3.5.1.2, 6.3.5.5). Catalysed by carbamoyl-phosphate synthase large subunit: carB (M15_10210); carbamoyl-phosphate synthase small subunit: carA (M15_10220); phosphoribosylformylglycinamidine synthase subunit PurQ / glutaminase: purQ (M15_15860).
  L-Glutamine => Carbamoyl phosphate. 2 ATP + L-Glutamine + HCO3- + H2O <=> 2 ADP + Orthophosphate + L-Glutamate + Carbamoyl phosphate (R00575, EC 6.3.5.5). Catalysed by carbamoyl-phosphate synthase large subunit: carB; carbamoyl-phosphate synthase small subunit: carA.
  L-Glutamine => D-Glucosamine 6-phosphate. L-Glutamine + D-Fructose 6-phosphate <=> L-Glutamate + D-Glucosamine 6-phosphate (R00768, EC 2.6.1.16). Catalysed by glutamine---fructose-6-phosphate transaminase (isomerizing): glmS (M15_17420).
  L-Glutamine => 5-Phosphoribosylamine. 5-Phosphoribosylamine + Diphosphate + L-Glutamate <=> L-Glutamine + 5-Phospho-alpha-D-ribose 1-diphosphate + H2O (R01072, EC 2.4.2.14). Catalysed by amidophosphoribosyltransferase: purF (M15_15840).
  L-Aspartate <=> Oxaloacetate. L-Aspartate + 2-Oxoglutarate <=> Oxaloacetate + L-Glutamate (R00355, EC 2.6.1.1). Catalysed by aspartate aminotransferase: M15_19970, M15_20750.
  L-Aspartate => Oxaloacetate. L-Aspartate + H2O + Oxygen <=> Oxaloacetate + Ammonia + Hydrogen peroxide (R00357, EC 1.4.3.16). Catalysed by L-aspartate oxidase: nadB (M15_22200).
  L-Asparagine => L-Aspartate. L-Asparagine + H2O <=> L-Aspartate + Ammonia (R00485, EC 3.5.1.1). Catalysed by L-asparaginase / beta-aspartyl-peptidase: M15_11840.
  L-Aspartate => Fumarate. L-Aspartate <=> Fumarate + Ammonia (R00490, EC 4.3.1.1). Catalysed by aspartate ammonia-lyase: M15_15900.
  L-Aspartate <=> L-Asparagine. ATP + L-Aspartate + L-Glutamine + H2O <=> AMP + Diphosphate + L-Asparagine + L-Glutamate (R00578, EC 6.3.5.4). Catalysed by asparagine synthase (glutamine-hydrolysing): M15_20170.
  L-Aspartate => N6-(1,2-Dicarboxyethyl)-AMP. GTP + IMP + L-Aspartate <=> GDP + Orthophosphate + N6-(1,2-Dicarboxyethyl)-AMP (R01135, EC 6.3.4.4). Catalysed by adenylosuccinate synthase: M15_08020.
  N6-(1,2-Dicarboxyethyl)-AMP => Fumarate. N6-(1,2-Dicarboxyethyl)-AMP <=> Fumarate + AMP (R01083, EC 4.3.2.2). Catalysed by adenylosuccinate lyase: purB (M15_10100).
  L-Aspartate => N-Carbamoyl-L-aspartate. Carbamoyl phosphate + L-Aspartate <=> Orthophosphate + N-Carbamoyl-L-aspartate (R01397, EC 2.1.3.2). Catalysed by aspartate carbamoyltransferase catalytic subunit: M15_13770.
  L-Aspartate => N-(L-Arginino)succinate. ATP + L-Citrulline + L-Aspartate <=> AMP + Diphosphate + N-(L-Arginino)succinate (R01954, EC 6.3.4.5). Catalysed by argininosuccinate synthase: argG (M15_11880).
  N-(L-Arginino)succinate => Fumarate. N-(L-Arginino)succinate <=> Fumarate + L-Arginine (R01086, EC 4.3.2.1). Catalysed by argininosuccinate lyase: argH (M15_11870).

Compounds on the reference map, across all species:
Ammonia; Pyruvate; L-Glutamate; 2-Oxoglutarate; Oxaloacetate; L-Alanine; Succinate; L-Aspartate; L-Glutamine; Fumarate; L-Asparagine; Citrate; Carbamoyl phosphate; Succinate semialdehyde; 4-Aminobutanoate; D-Glucosamine 6-phosphate; D-Aspartate; N-Carbamoyl-L-aspartate; 2-Oxoglutaramate; N-Acetyl-L-aspartate; 2-Oxosuccinamate; 5-Phosphoribosylamine; N-(L-Arginino)succinate; N6-(1,2-Dicarboxyethyl)-AMP; (S)-1-Pyrroline-5-carboxylate; N-Acetylaspartylglutamate; beta-Citryl-L-glutamate; N-Acetylaspartylglutamylglutamate

Name of this pathway: Alanine, aspartate and glutamate metabolism - Atrimonas thermophila
KEGG pathway atho00250
Class: Metabolism > Amino acid metabolism

Related pathways:
  Glycolysis / Gluconeogenesis; Citrate cycle (TCA cycle); Arginine biosynthesis; Purine metabolism; Pyrimidine metabolism; Glycine, serine and threonine metabolism; Monobactam biosynthesis; Lysine biosynthesis; Arginine and proline metabolism; Histidine metabolism; Cyanoamino acid metabolism; D-Amino acid metabolism; Glutathione metabolism; Amino sugar and nucleotide sugar metabolism; Pyruvate metabolism; Glyoxylate and dicarboxylate metabolism; Butanoate metabolism; C5-Branched dibasic acid metabolism; Nicotinate and nicotinamide metabolism; Pantothenate and CoA biosynthesis; Porphyrin metabolism; Nitrogen metabolism
